# Folate biosynthesis - Methanococcus maripaludis OS7
KEGG pathway mmao00790
Organism: Methanococcus maripaludis OS7 (Prokaryotes > Archaea > Methanobacteriota > Methanococcus)
Genes are placed on KEGG's reference pathway by orthology. The organism may not use every step.
Class: Metabolism > Metabolism of cofactors and vitamins

Molybdenum cofactor biosynthesis, GTP => molybdenum cofactor (module M00880, complete in this genome)
1. GTP => (8S)-3',8-Cyclo-7,8-dihydroguanosine 5'-triphosphate. GTP + S-Adenosyl-L-methionine + Reduced acceptor <=> (8S)-3',8-Cyclo-7,8-dihydroguanosine 5'-triphosphate + 5'-Deoxyadenosine + L-Methionine + Acceptor (R09394, EC 4.1.99.22). Catalysed by GTP 3',8-cyclase: moaA (MMOS7_06140).
2. (8S)-3',8-Cyclo-7,8-dihydroguanosine 5'-triphosphate => Precursor Z. (8S)-3',8-Cyclo-7,8-dihydroguanosine 5'-triphosphate + H2O <=> Precursor Z + Diphosphate (R11372, EC 4.6.1.17). Catalysed by cyclic pyranopterin monophosphate synthase: moaC (MMOS7_11750).
3. Precursor Z => Molybdopterin. Precursor Z + 2 Thiocarboxy-[sulfur-carrier protein] <=> Molybdopterin + 2 Sulfur-carrier protein (R09395, EC 2.8.1.12). Catalysed by molybdopterin synthase catalytic subunit: moaE (MMOS7_13430).
4. Molybdopterin => Adenylated molybdopterin. ATP + Molybdopterin <=> Diphosphate + Adenylated molybdopterin (R09726, EC 2.7.7.75). Catalysed by molybdopterin adenylyltransferase: moaB (MMOS7_15910).
5. Adenylated molybdopterin => Molybdoenzyme molybdenum cofactor. Adenylated molybdopterin + Molybdate <=> Molybdoenzyme molybdenum cofactor + AMP + H2O (R09735, EC 2.10.1.1). Catalysed by molybdopterin molybdotransferase: moeA (MMOS7_02340), moeA (MMOS7_05530), moeA (MMOS7_05870), moeA (MMOS7_17320).

Further reactions
7,8-Dihydroneopterin => 6-(Hydroxymethyl)-7,8-dihydropterin. 7,8-Dihydroneopterin <=> Glycolaldehyde + 6-(Hydroxymethyl)-7,8-dihydropterin (R03504, EC 4.1.2.25). Catalysed by dihydroneopterin aldolase: MMOS7_02760.
6-(Hydroxymethyl)-7,8-dihydropterin => 6-Hydroxymethyl-7,8-dihydropterin diphosphate. ATP + 6-(Hydroxymethyl)-7,8-dihydropterin <=> AMP + 6-Hydroxymethyl-7,8-dihydropterin diphosphate (R03503, EC 2.7.6.3). Catalysed by 2-amino-4-hydroxy-6-hydroxymethyldihydropteridine diphosphokinase: MMOS7_06220.
7,8-Dihydroneopterin 3'-triphosphate => 6-Carboxy-5,6,7,8-tetrahydropterin. 7,8-Dihydroneopterin 3'-triphosphate + H2O <=> 6-Carboxy-5,6,7,8-tetrahydropterin + Acetaldehyde + Triphosphate (R09959, EC 4.1.2.50). Catalysed by 6-pyruvoyltetrahydropterin/6-carboxytetrahydropterin synthase: MMOS7_13580.
6-Carboxy-5,6,7,8-tetrahydropterin => 7-Carboxy-7-carbaguanine. 6-Carboxy-5,6,7,8-tetrahydropterin <=> 7-Carboxy-7-carbaguanine + Ammonia (R10002, EC 4.3.99.3). Catalysed by 7-carboxy-7-deazaguanine synthase: MMOS7_01050.
7-Carboxy-7-carbaguanine => 7-Cyano-7-carbaguanine. 2 ATP + Ammonia + 7-Carboxy-7-carbaguanine <=> 2 AMP + 2 Diphosphate + 7-Cyano-7-carbaguanine (R09978, EC 6.3.4.20). Catalysed by 7-cyano-7-deazaguanine synthase: MMOS7_02590.
7,8-Dihydroneopterin 3'-triphosphate => 6-Pyruvoyltetrahydropterin. 7,8-Dihydroneopterin 3'-triphosphate <=> 6-Pyruvoyltetrahydropterin + Triphosphate (R04286, EC 4.2.3.12). Catalysed by 6-pyruvoyltetrahydropterin/6-carboxytetrahydropterin synthase: MMOS7_13580.
GTP => 7,8-Dihydroneopterin 2',3'-cyclic phosphate. GTP + H2O <=> 7,8-Dihydroneopterin 2',3'-cyclic phosphate + Formate + Diphosphate (R10348, EC 3.5.4.39). Catalysed by GTP cyclohydrolase IV: MMOS7_00600.
7,8-Dihydroneopterin 2',3'-cyclic phosphate => Dihydroneopterin phosphate. 7,8-Dihydroneopterin 2',3'-cyclic phosphate + H2O <=> Dihydroneopterin phosphate (R10344, EC 3.1.4.56). Catalysed by 7,8-dihydroneopterin 2',3'-cyclic phosphate phosphodiesterase: MMOS7_02630.
7,8-Dihydroneopterin 2',3'-cyclic phosphate => 7,8-Dihydroneopterin 2'-phosphate. 7,8-Dihydroneopterin 2',3'-cyclic phosphate + H2O <=> 7,8-Dihydroneopterin 2'-phosphate (R10345, EC 3.1.4.56). Catalysed by 7,8-dihydroneopterin 2',3'-cyclic phosphate phosphodiesterase: MMOS7_02630.
4-(beta-D-Ribofuranosyl)aniline 5'-phosphate + 6-Hydroxymethyl-7,8-dihydropterin diphosphate => N-[(7,8-Dihydropterin-6-yl)methyl]-4-(beta-D-ribofuranosyl)aniline 5'-phosphate. 6-Hydroxymethyl-7,8-dihydropterin diphosphate + 4-(beta-D-Ribofuranosyl)aniline 5'-phosphate <=> N-[(7,8-Dihydropterin-6-yl)methyl]-4-(beta-D-ribofuranosyl)aniline 5'-phosphate + Diphosphate (R10339, EC 2.5.1.105). Catalysed by 7,8-dihydropterin-6-yl-methyl-4-(beta-D-ribofuranosyl)aminobenzene 5'-phosphate synthase: MMOS7_06240.
Molybdoenzyme molybdenum cofactor => Guanylyl molybdenum cofactor. Molybdoenzyme molybdenum cofactor + GTP <=> Guanylyl molybdenum cofactor + Diphosphate (R11581, EC 2.7.7.77). Catalysed by molybdenum cofactor guanylyltransferase: MMOS7_06160.
5,6,7,8-Tetrahydromethanopterin => Tetrahydrosarcinapterin. ATP + 5,6,7,8-Tetrahydromethanopterin + L-Glutamate <=> ADP + Orthophosphate + Tetrahydrosarcinapterin (R09594, EC 6.3.2.33). Catalysed by tetrahydromethanopterin:alpha-L-glutamate ligase: mptN (MMOS7_07480).
5-Phospho-alpha-D-ribose 1-diphosphate + 4-Hydroxybenzoate => 4-(beta-D-Ribofuranosyl)phenol 5'-phosphate. 5-Phospho-alpha-D-ribose 1-diphosphate + 4-Hydroxybenzoate <=> 4-(beta-D-Ribofuranosyl)phenol 5'-phosphate + CO2 + Diphosphate (R11102, EC 2.4.2.54). Catalysed by beta-ribofuranosylaminobenzene 5'-phosphate synthase: MMOS7_03130.

Modules complete in this genome
Molybdenum cofactor biosynthesis, GTP => molybdenum cofactor (M00880)
